Organism: Capsicum annuum
Source: MapMan bin assignment (PLAZA 5.0)

Genes assigned to this bin (5):
CAN.G1014.40, CAN.G1328.12, CAN.G1328.8, CAN.G134.230, CAN.G134.232

MapMan bin: External stimuli response > pathogen > pattern-triggered immunity (PTI) network > fungal elicitor response > CERK1-LYK5 chitin receptor complex > component CERK1
Identifier: 26.9.1.2.1.2
Parent bin: External stimuli response > pathogen > pattern-triggered immunity (PTI) network > fungal elicitor response > CERK1-LYK5 chitin receptor complex
